Organism: Galdieria sulphuraria
Source: MapMan bin assignment (Mercator4 X4, Ensembl Plants 39)

Monofunctionial hydroxyacyl-CoA dehydrogenase (1):
Gasu_06720

MapMan bin: Lipid metabolism > lipid degradation > fatty acid degradation > alternative beta-oxidation
Identifier: 5.7.3.3
Parent bin: Lipid metabolism > lipid degradation > fatty acid degradation
Child terms with annotated genes: Lipid metabolism > lipid degradation > fatty acid degradation > alternative beta-oxidation > monofunctionial hydroxyacyl-CoA dehydrogenase (1)
